Organism: Lathyrus sativus

Inferred computationally, by protein orthology, from the curated rice pathway; names of forms and residue numbers follow that pathway's proteins.

Steps, following the curated links (steps without a link are placed after those that make their inputs):

Reaction 1: Formation of 3-ketosphinganine
Reaction: L-Ser [cytosol] + PALM-CoA [cytosol] => 3-ketosphinganine [endoplasmic reticulum membrane] + CO2 [cytosol] + CoA-SH [cytosol]
Catalyst: Homologues of SPT [endoplasmic reticulum membrane], serine C-palmitoyltransferase activity (EC 2.3.1.50)
Where:
  L-Ser = L-serine zwitterion
  PALM-CoA = palmitoyl-CoA(4-)
  3-ketosphinganine = 3-dehydrosphinganine
  CoA-SH = coenzyme A(4-)
  Homologues of SPT = any of gene-LATHSAT_LOCUS2593, gene-LATHSAT_LOCUS1277

Reaction 2: Formation of sphinganine
Reaction: 3-ketosphinganine [endoplasmic reticulum membrane] + NADPH [cytosol] => SPA [endoplasmic reticulum membrane] + NADP+ [cytosol]
Catalyst: gene-LATHSAT_LOCUS877 [endoplasmic reticulum membrane], 3-dehydrosphinganine reductase activity (EC 1.1.1.102)
Where:
  SPA = sphinganine

Reaction 3: Formation of SPAP
Reaction: SPA [endoplasmic reticulum membrane] + ATP [cytosol] => ADP [cytosol] + SPAP [cytosol]
Catalyst: gene-LATHSAT_LOCUS322 [cytosol], sphingosine kinase activity (EC 2.7.1.91)
Where:
  SPAP = sphinganine 1-phosphate(1-)
Followed by: step 4

Reaction 4: Formation of phosphoethanolamine
Reaction: SPAP => HXAL + PETA
Compartment: cytosol
Catalyst: gene-LATHSAT_LOCUS9905 [endoplasmic reticulum membrane], sphinganine-1-phosphate aldolase activity (EC 4.1.2.27)
Where:
  HXAL = hexadecanal
  PETA = O-phosphoethanolamine

Reaction 5: Formation of dihydroceramide
Reaction: SPA [endoplasmic reticulum membrane] + LCFA-CoA [cytosol] => DHCE [endoplasmic reticulum membrane] + CoA-SH [cytosol]
Catalyst: SAT [endoplasmic reticulum membrane], sphingosine N-acyltransferase activity (EC 2.3.1.24)
Where:
  LCFA-CoA = long-chain fatty acyl-CoA
  DHCE = dihydroceramide
  SAT = any of gene-LATHSAT_LOCUS29601, Homologues of SAT
  Homologues of SAT = any of gene-LATHSAT_LOCUS15534, gene-LATHSAT_LOCUS6563, gene-LATHSAT_LOCUS6562
Followed by: step 8, step 7, step 6

Reaction 6: Formation of ceramide 1-phosphate
Reaction: CERA [endoplasmic reticulum membrane] + ATP [cytosol] => ADP [cytosol] + C1P [endoplasmic reticulum membrane]
Catalyst: gene-LATHSAT_LOCUS18056 [cytosol], ceramide kinase activity (EC 2.7.1.138)
Where:
  CERA = N-acylsphingoid
  C1P = N-acylsphingosine 1-phosphate

Reaction 7: Formation of phytoceramide
Reaction: O2 [cytosol] + DHCE [endoplasmic reticulum membrane] + NADPH [cytosol] => phytoceramide [endoplasmic reticulum membrane] + H2O + NADP+ [cytosol]
Catalyst: FAH [endoplasmic reticulum membrane], fatty acid 2-hydroxylase activity
Where:
  FAH = any of gene-LATHSAT_LOCUS25767, gene-LATHSAT_LOCUS6089, Homologues of FAH
  Homologues of FAH = any of gene-LATHSAT_LOCUS1225, gene-LATHSAT_LOCUS30174

Reaction 8: Formation of CERA
Reaction: DHCE [endoplasmic reticulum membrane] + O2 [cytosol] + NADPH [cytosol] => CERA [endoplasmic reticulum membrane] + H2O + NADP+ [cytosol]
Catalyst: gene-LATHSAT_LOCUS373 [endoplasmic reticulum membrane], sphingolipid delta-4 desaturase activity (EC 1.14.19.17)

Genes (15): gene-LATHSAT_LOCUS1225, gene-LATHSAT_LOCUS1277, gene-LATHSAT_LOCUS15534, gene-LATHSAT_LOCUS18056, gene-LATHSAT_LOCUS25767, gene-LATHSAT_LOCUS2593, gene-LATHSAT_LOCUS29601, gene-LATHSAT_LOCUS30174, gene-LATHSAT_LOCUS322, gene-LATHSAT_LOCUS373, gene-LATHSAT_LOCUS6089, gene-LATHSAT_LOCUS6562, gene-LATHSAT_LOCUS6563, gene-LATHSAT_LOCUS877, gene-LATHSAT_LOCUS9905

Name of the pathway: Sphingolipid metabolism
Plant Reactome R-LST-1119325; GO: sphingolipid metabolic process (GO:0006665)

Parent pathway: Fatty acid and lipid metabolism